Organism: Eutrema salsugineum
Source: PlantRegMap
Method: promoter scan with the factor's binding motif, no further support

Genes with the motif in their promoter (950):
Thhalv10000005m.g, Thhalv10000029m.g, Thhalv10000079m.g, Thhalv10000098m.g, Thhalv10000128m.g, Thhalv10000143m.g, Thhalv10000245m.g, Thhalv10000249m.g, Thhalv10000293m.g, Thhalv10000322m.g, Thhalv10000330m.g, Thhalv10000358m.g, Thhalv10000432m.g, Thhalv10000486m.g, Thhalv10000567m.g, Thhalv10000575m.g, Thhalv10000592m.g, Thhalv10000596m.g, Thhalv10000635m.g, Thhalv10000769m.g, Thhalv10000783m.g, Thhalv10000857m.g, Thhalv10000892m.g, Thhalv10000897m.g, Thhalv10000997m.g,
Thhalv10001000m.g, Thhalv10001019m.g, Thhalv10001039m.g, Thhalv10001053m.g, Thhalv10001062m.g, Thhalv10001109m.g, Thhalv10001126m.g, Thhalv10001128m.g, Thhalv10001183m.g, Thhalv10001185m.g, Thhalv10001204m.g, Thhalv10001299m.g, Thhalv10001310m.g, Thhalv10001340m.g, Thhalv10001359m.g, Thhalv10001365m.g, Thhalv10001408m.g, Thhalv10001416m.g, Thhalv10001419m.g, Thhalv10001421m.g, Thhalv10001422m.g, Thhalv10001481m.g, Thhalv10001489m.g, Thhalv10001516m.g, Thhalv10001520m.g,
Thhalv10001625m.g, Thhalv10001709m.g, Thhalv10001734m.g, Thhalv10001758m.g, Thhalv10001776m.g, Thhalv10001803m.g, Thhalv10001900m.g, Thhalv10001988m.g, Thhalv10002004m.g, Thhalv10002051m.g, Thhalv10002082m.g, Thhalv10002156m.g, Thhalv10002258m.g, Thhalv10002320m.g, Thhalv10002377m.g, Thhalv10002385m.g, Thhalv10002424m.g, Thhalv10002425m.g, Thhalv10002439m.g, Thhalv10002463m.g, Thhalv10002503m.g, Thhalv10002526m.g, Thhalv10002586m.g, Thhalv10002622m.g, Thhalv10002634m.g,
Thhalv10002673m.g, Thhalv10002714m.g, Thhalv10002739m.g, Thhalv10002761m.g, Thhalv10002775m.g, Thhalv10002837m.g, Thhalv10002841m.g, Thhalv10002896m.g, Thhalv10002909m.g, Thhalv10002914m.g, Thhalv10002956m.g, Thhalv10002964m.g, Thhalv10002981m.g, Thhalv10002996m.g, Thhalv10003003m.g, Thhalv10003007m.g, Thhalv10003027m.g, Thhalv10003036m.g, Thhalv10003065m.g, Thhalv10003108m.g, Thhalv10003120m.g, Thhalv10003123m.g, Thhalv10003170m.g, Thhalv10003175m.g, Thhalv10003189m.g,
Thhalv10003213m.g, Thhalv10003237m.g, Thhalv10003268m.g, Thhalv10003290m.g, Thhalv10003325m.g, Thhalv10003371m.g, Thhalv10003395m.g, Thhalv10003398m.g, Thhalv10003410m.g, Thhalv10003418m.g, Thhalv10003540m.g, Thhalv10003544m.g, Thhalv10003587m.g, Thhalv10003639m.g, Thhalv10003653m.g, Thhalv10003670m.g, Thhalv10003718m.g, Thhalv10003732m.g, Thhalv10003755m.g, Thhalv10003764m.g, Thhalv10003799m.g, Thhalv10003823m.g, Thhalv10003877m.g, Thhalv10003882m.g, Thhalv10003902m.g,
Thhalv10003926m.g, Thhalv10003936m.g, Thhalv10003947m.g, Thhalv10003954m.g, Thhalv10003989m.g, Thhalv10003991m.g, Thhalv10004060m.g, Thhalv10004076m.g, Thhalv10004220m.g, Thhalv10004305m.g, Thhalv10004409m.g, Thhalv10004421m.g, Thhalv10004472m.g, Thhalv10004475m.g, Thhalv10004489m.g, Thhalv10004511m.g, Thhalv10004547m.g, Thhalv10004554m.g, Thhalv10004602m.g, Thhalv10004616m.g, Thhalv10004660m.g, Thhalv10004661m.g, Thhalv10004730m.g, Thhalv10004737m.g, Thhalv10004744m.g,
Thhalv10004779m.g, Thhalv10004786m.g, Thhalv10004791m.g, Thhalv10004868m.g, Thhalv10004916m.g, Thhalv10004922m.g, Thhalv10004970m.g, Thhalv10004972m.g, Thhalv10005029m.g, Thhalv10005061m.g, Thhalv10005101m.g, Thhalv10005109m.g, Thhalv10005118m.g, Thhalv10005129m.g, Thhalv10005203m.g, Thhalv10005225m.g, Thhalv10005228m.g, Thhalv10005266m.g, Thhalv10005275m.g, Thhalv10005277m.g, Thhalv10005287m.g, Thhalv10005297m.g, Thhalv10005333m.g, Thhalv10005353m.g, Thhalv10005415m.g,
Thhalv10005426m.g, Thhalv10005498m.g, Thhalv10005504m.g, Thhalv10005509m.g, Thhalv10005531m.g, Thhalv10005565m.g, Thhalv10005597m.g, Thhalv10005634m.g, Thhalv10005667m.g, Thhalv10005675m.g, Thhalv10005677m.g, Thhalv10005778m.g, Thhalv10005795m.g, Thhalv10005798m.g, Thhalv10005806m.g, Thhalv10005846m.g, Thhalv10005888m.g, Thhalv10005895m.g, Thhalv10005910m.g, Thhalv10005957m.g, Thhalv10005997m.g, Thhalv10006007m.g, Thhalv10006019m.g, Thhalv10006070m.g, Thhalv10006118m.g,
Thhalv10006192m.g, Thhalv10006200m.g, Thhalv10006214m.g, Thhalv10006245m.g, Thhalv10006246m.g, Thhalv10006310m.g, Thhalv10006330m.g, Thhalv10006347m.g, Thhalv10006395m.g, Thhalv10006399m.g, Thhalv10006416m.g, Thhalv10006461m.g, Thhalv10006497m.g, Thhalv10006565m.g, Thhalv10006572m.g, Thhalv10006579m.g, Thhalv10006635m.g, Thhalv10006647m.g, Thhalv10006709m.g, Thhalv10006714m.g, Thhalv10006733m.g, Thhalv10006755m.g, Thhalv10006765m.g, Thhalv10006774m.g, Thhalv10006845m.g,
Thhalv10006850m.g, Thhalv10006862m.g, Thhalv10006945m.g, Thhalv10006963m.g, Thhalv10006989m.g, Thhalv10007014m.g, Thhalv10007069m.g, Thhalv10007124m.g, Thhalv10007198m.g, Thhalv10007228m.g, Thhalv10007230m.g, Thhalv10007257m.g, Thhalv10007271m.g, Thhalv10007276m.g, Thhalv10007339m.g, Thhalv10007465m.g, Thhalv10007517m.g, Thhalv10007525m.g, Thhalv10007558m.g, Thhalv10007578m.g, Thhalv10007597m.g, Thhalv10007613m.g, Thhalv10007631m.g, Thhalv10007633m.g, Thhalv10007649m.g,
Thhalv10007655m.g, Thhalv10007669m.g, Thhalv10007685m.g, Thhalv10007718m.g, Thhalv10007722m.g, Thhalv10007778m.g, Thhalv10007821m.g, Thhalv10007825m.g, Thhalv10007839m.g, Thhalv10007844m.g, Thhalv10007848m.g, Thhalv10007920m.g, Thhalv10007938m.g, Thhalv10007950m.g, Thhalv10007970m.g, Thhalv10008005m.g, Thhalv10008043m.g, Thhalv10008044m.g, Thhalv10008062m.g, Thhalv10008143m.g, Thhalv10008170m.g, Thhalv10008182m.g, Thhalv10008193m.g, Thhalv10008209m.g, Thhalv10008214m.g,
Thhalv10008216m.g, Thhalv10008217m.g, Thhalv10008312m.g, Thhalv10008358m.g, Thhalv10008411m.g, Thhalv10008420m.g, Thhalv10008433m.g, Thhalv10008569m.g, Thhalv10008589m.g, Thhalv10008630m.g, Thhalv10008646m.g, Thhalv10008669m.g, Thhalv10008687m.g, Thhalv10008700m.g, Thhalv10008728m.g, Thhalv10008732m.g, Thhalv10008783m.g, Thhalv10008841m.g, Thhalv10008865m.g, Thhalv10008905m.g, Thhalv10008908m.g, Thhalv10008917m.g, Thhalv10008947m.g, Thhalv10008985m.g, Thhalv10008987m.g,
Thhalv10009002m.g, Thhalv10009022m.g, Thhalv10009036m.g, Thhalv10009060m.g, Thhalv10009082m.g, Thhalv10009093m.g, Thhalv10009167m.g, Thhalv10009215m.g, Thhalv10009245m.g, Thhalv10009396m.g, Thhalv10009419m.g, Thhalv10009452m.g, Thhalv10009551m.g, Thhalv10009608m.g, Thhalv10009668m.g, Thhalv10009705m.g, Thhalv10009769m.g, Thhalv10009779m.g, Thhalv10009882m.g, Thhalv10009896m.g, Thhalv10009972m.g, Thhalv10010031m.g, Thhalv10010043m.g, Thhalv10010091m.g, Thhalv10010121m.g,
Thhalv10010127m.g, Thhalv10010169m.g, Thhalv10010177m.g, Thhalv10010184m.g, Thhalv10010213m.g, Thhalv10010219m.g, Thhalv10010236m.g, Thhalv10010262m.g, Thhalv10010290m.g, Thhalv10010381m.g, Thhalv10010388m.g, Thhalv10010403m.g, Thhalv10010466m.g, Thhalv10010496m.g, Thhalv10010626m.g, Thhalv10010632m.g, Thhalv10010665m.g, Thhalv10010766m.g, Thhalv10010781m.g, Thhalv10010801m.g, Thhalv10010847m.g, Thhalv10010860m.g, Thhalv10010885m.g, Thhalv10010909m.g, Thhalv10011025m.g,
Thhalv10011051m.g, Thhalv10011086m.g, Thhalv10011103m.g, Thhalv10011124m.g, Thhalv10011141m.g, Thhalv10011142m.g, Thhalv10011153m.g, Thhalv10011177m.g, Thhalv10011182m.g, Thhalv10011200m.g, Thhalv10011201m.g, Thhalv10011254m.g, Thhalv10011323m.g, Thhalv10011352m.g, Thhalv10011492m.g, Thhalv10011556m.g, Thhalv10011644m.g, Thhalv10011663m.g, Thhalv10011668m.g, Thhalv10011748m.g, Thhalv10011774m.g, Thhalv10011834m.g, Thhalv10011870m.g, Thhalv10011901m.g, Thhalv10011985m.g,
Thhalv10012000m.g, Thhalv10012014m.g, Thhalv10012074m.g, Thhalv10012105m.g, Thhalv10012159m.g, Thhalv10012180m.g, Thhalv10012184m.g, Thhalv10012188m.g, Thhalv10012195m.g, Thhalv10012204m.g, Thhalv10012217m.g, Thhalv10012242m.g, Thhalv10012288m.g, Thhalv10012327m.g, Thhalv10012342m.g, Thhalv10012389m.g, Thhalv10012395m.g, Thhalv10012426m.g, Thhalv10012457m.g, Thhalv10012485m.g, Thhalv10012496m.g, Thhalv10012532m.g, Thhalv10012600m.g, Thhalv10012616m.g, Thhalv10012643m.g,
Thhalv10012672m.g, Thhalv10012685m.g, Thhalv10012698m.g, Thhalv10012754m.g, Thhalv10012758m.g, Thhalv10012836m.g, Thhalv10012841m.g, Thhalv10012860m.g, Thhalv10012954m.g, Thhalv10012984m.g, Thhalv10012992m.g, Thhalv10013019m.g, Thhalv10013044m.g, Thhalv10013054m.g, Thhalv10013083m.g, Thhalv10013305m.g, Thhalv10013319m.g, Thhalv10013375m.g, Thhalv10013397m.g, Thhalv10013445m.g, Thhalv10013471m.g, Thhalv10013485m.g, Thhalv10013503m.g, Thhalv10013532m.g, Thhalv10013583m.g,
Thhalv10013634m.g, Thhalv10013672m.g, Thhalv10013726m.g, Thhalv10013735m.g, Thhalv10013745m.g, Thhalv10013786m.g, Thhalv10013795m.g, Thhalv10013798m.g, Thhalv10013807m.g, Thhalv10013821m.g, Thhalv10013824m.g, Thhalv10013842m.g, Thhalv10013913m.g, Thhalv10013920m.g, Thhalv10013921m.g, Thhalv10013923m.g, Thhalv10013983m.g, Thhalv10013992m.g, Thhalv10014005m.g, Thhalv10014118m.g, Thhalv10014122m.g, Thhalv10014127m.g, Thhalv10014154m.g, Thhalv10014183m.g, Thhalv10014252m.g,
Thhalv10014259m.g, Thhalv10014351m.g, Thhalv10014406m.g, Thhalv10014456m.g, Thhalv10014506m.g, Thhalv10014510m.g, Thhalv10014543m.g, Thhalv10014573m.g, Thhalv10014578m.g, Thhalv10014591m.g, Thhalv10014772m.g, Thhalv10014863m.g, Thhalv10014872m.g, Thhalv10014886m.g, Thhalv10014922m.g, Thhalv10014946m.g, Thhalv10015052m.g, Thhalv10015070m.g, Thhalv10015139m.g, Thhalv10015145m.g, Thhalv10015162m.g, Thhalv10015175m.g, Thhalv10015189m.g, Thhalv10015197m.g, Thhalv10015216m.g,
Thhalv10015228m.g, Thhalv10015245m.g, Thhalv10015295m.g, Thhalv10015296m.g, Thhalv10015326m.g, Thhalv10015327m.g, Thhalv10015329m.g, Thhalv10015331m.g, Thhalv10015333m.g, Thhalv10015353m.g, Thhalv10015413m.g, Thhalv10015422m.g, Thhalv10015443m.g, Thhalv10015486m.g, Thhalv10015492m.g, Thhalv10015495m.g, Thhalv10015531m.g, Thhalv10015535m.g, Thhalv10015563m.g, Thhalv10015571m.g, Thhalv10015592m.g, Thhalv10015674m.g, Thhalv10015696m.g, Thhalv10015713m.g, Thhalv10015726m.g,
Thhalv10015738m.g, Thhalv10015750m.g, Thhalv10015754m.g, Thhalv10015912m.g, Thhalv10015936m.g, Thhalv10015997m.g, Thhalv10016002m.g, Thhalv10016021m.g, Thhalv10016023m.g, Thhalv10016032m.g, Thhalv10016041m.g, Thhalv10016058m.g, Thhalv10016089m.g, Thhalv10016191m.g, Thhalv10016214m.g, Thhalv10016249m.g, Thhalv10016260m.g, Thhalv10016308m.g, Thhalv10016319m.g, Thhalv10016400m.g, Thhalv10016424m.g, Thhalv10016444m.g, Thhalv10016462m.g, Thhalv10016507m.g, Thhalv10016524m.g,
Thhalv10016558m.g, Thhalv10016585m.g, Thhalv10016692m.g, Thhalv10016718m.g, Thhalv10016728m.g, Thhalv10016733m.g, Thhalv10016751m.g, Thhalv10016898m.g, Thhalv10016904m.g, Thhalv10016957m.g, Thhalv10017013m.g, Thhalv10017140m.g, Thhalv10017183m.g, Thhalv10017196m.g, Thhalv10017203m.g, Thhalv10017211m.g, Thhalv10017315m.g, Thhalv10017351m.g, Thhalv10017363m.g, Thhalv10017396m.g, Thhalv10017441m.g, Thhalv10017488m.g, Thhalv10017495m.g, Thhalv10017578m.g, Thhalv10017641m.g,
Thhalv10017660m.g, Thhalv10017712m.g, Thhalv10017725m.g, Thhalv10017751m.g, Thhalv10017764m.g, Thhalv10017829m.g, Thhalv10017834m.g, Thhalv10017843m.g, Thhalv10017855m.g, Thhalv10017859m.g, Thhalv10017866m.g, Thhalv10017896m.g, Thhalv10017917m.g, Thhalv10017958m.g, Thhalv10017959m.g, Thhalv10017986m.g, Thhalv10018006m.g, Thhalv10018022m.g, Thhalv10018054m.g, Thhalv10018126m.g, Thhalv10018159m.g, Thhalv10018177m.g, Thhalv10018202m.g, Thhalv10018219m.g, Thhalv10018256m.g,
Thhalv10018263m.g, Thhalv10018300m.g, Thhalv10018337m.g, Thhalv10018341m.g, Thhalv10018357m.g, Thhalv10018398m.g, Thhalv10018401m.g, Thhalv10018415m.g, Thhalv10018431m.g, Thhalv10018441m.g, Thhalv10018450m.g, Thhalv10018462m.g, Thhalv10018468m.g, Thhalv10018474m.g, Thhalv10018477m.g, Thhalv10018496m.g, Thhalv10018504m.g, Thhalv10018538m.g, Thhalv10018559m.g, Thhalv10018565m.g, Thhalv10018674m.g, Thhalv10018706m.g, Thhalv10018708m.g, Thhalv10018712m.g, Thhalv10018743m.g,
Thhalv10018781m.g, Thhalv10018847m.g, Thhalv10018852m.g, Thhalv10018910m.g, Thhalv10018990m.g, Thhalv10019039m.g, Thhalv10019060m.g, Thhalv10019076m.g, Thhalv10019115m.g, Thhalv10019141m.g, Thhalv10019184m.g, Thhalv10019218m.g, Thhalv10019239m.g, Thhalv10019260m.g, Thhalv10019268m.g, Thhalv10019360m.g, Thhalv10019382m.g, Thhalv10019385m.g, Thhalv10019403m.g, Thhalv10019449m.g, Thhalv10019478m.g, Thhalv10019508m.g, Thhalv10019526m.g, Thhalv10019591m.g, Thhalv10019626m.g,
Thhalv10019634m.g, Thhalv10019661m.g, Thhalv10019663m.g, Thhalv10019667m.g, Thhalv10019690m.g, Thhalv10019714m.g, Thhalv10019717m.g, Thhalv10019722m.g, Thhalv10019730m.g, Thhalv10019798m.g, Thhalv10019856m.g, Thhalv10019926m.g, Thhalv10019949m.g, Thhalv10019959m.g, Thhalv10019985m.g, Thhalv10020035m.g, Thhalv10020079m.g, Thhalv10020086m.g, Thhalv10020094m.g, Thhalv10020114m.g, Thhalv10020155m.g, Thhalv10020196m.g, Thhalv10020237m.g, Thhalv10020247m.g, Thhalv10020271m.g,
Thhalv10020300m.g, Thhalv10020317m.g, Thhalv10020324m.g, Thhalv10020326m.g, Thhalv10020396m.g, Thhalv10020401m.g, Thhalv10020432m.g, Thhalv10020458m.g, Thhalv10020466m.g, Thhalv10020480m.g, Thhalv10020487m.g, Thhalv10020510m.g, Thhalv10020527m.g, Thhalv10020565m.g, Thhalv10020577m.g, Thhalv10020612m.g, Thhalv10020720m.g, Thhalv10020727m.g, Thhalv10020793m.g, Thhalv10020828m.g, Thhalv10020854m.g, Thhalv10020987m.g, Thhalv10021001m.g, Thhalv10021004m.g, Thhalv10021013m.g,
Thhalv10021017m.g, Thhalv10021028m.g, Thhalv10021071m.g, Thhalv10021092m.g, Thhalv10021103m.g, Thhalv10021148m.g, Thhalv10021201m.g, Thhalv10021293m.g, Thhalv10021294m.g, Thhalv10021328m.g, Thhalv10021330m.g, Thhalv10021399m.g, Thhalv10021422m.g, Thhalv10021482m.g, Thhalv10021502m.g, Thhalv10021524m.g, Thhalv10021527m.g, Thhalv10021535m.g, Thhalv10021595m.g, Thhalv10021600m.g, Thhalv10021614m.g, Thhalv10021660m.g, Thhalv10021737m.g, Thhalv10021761m.g, Thhalv10021823m.g,
Thhalv10021871m.g, Thhalv10021977m.g, Thhalv10021997m.g, Thhalv10022231m.g, Thhalv10022237m.g, Thhalv10022249m.g, Thhalv10022303m.g, Thhalv10022359m.g, Thhalv10022375m.g, Thhalv10022383m.g, Thhalv10022390m.g, Thhalv10022397m.g, Thhalv10022463m.g, Thhalv10022481m.g, Thhalv10022519m.g, Thhalv10022561m.g, Thhalv10022579m.g, Thhalv10022660m.g, Thhalv10022691m.g, Thhalv10022692m.g, Thhalv10022704m.g, Thhalv10022727m.g, Thhalv10022767m.g, Thhalv10022786m.g, Thhalv10022822m.g,
Thhalv10022842m.g, Thhalv10022848m.g, Thhalv10022854m.g, Thhalv10022890m.g, Thhalv10022913m.g, Thhalv10022939m.g, Thhalv10023077m.g, Thhalv10023094m.g, Thhalv10023158m.g, Thhalv10023230m.g, Thhalv10023252m.g, Thhalv10023271m.g, Thhalv10023376m.g, Thhalv10023384m.g, Thhalv10023397m.g, Thhalv10023402m.g, Thhalv10023471m.g, Thhalv10023608m.g, Thhalv10023616m.g, Thhalv10023666m.g, Thhalv10023668m.g, Thhalv10023672m.g, Thhalv10023731m.g, Thhalv10023791m.g, Thhalv10023800m.g,
Thhalv10023829m.g, Thhalv10023839m.g, Thhalv10023857m.g, Thhalv10023878m.g, Thhalv10023903m.g, Thhalv10023947m.g, Thhalv10024038m.g, Thhalv10024043m.g, Thhalv10024049m.g, Thhalv10024056m.g, Thhalv10024079m.g, Thhalv10024108m.g, Thhalv10024119m.g, Thhalv10024167m.g, Thhalv10024198m.g, Thhalv10024212m.g, Thhalv10024261m.g, Thhalv10024359m.g, Thhalv10024381m.g, Thhalv10024382m.g, Thhalv10024392m.g, Thhalv10024437m.g, Thhalv10024539m.g, Thhalv10024553m.g, Thhalv10024569m.g,
Thhalv10024575m.g, Thhalv10024600m.g, Thhalv10024678m.g, Thhalv10024684m.g, Thhalv10024694m.g, Thhalv10024703m.g, Thhalv10024704m.g, Thhalv10024728m.g, Thhalv10024735m.g, Thhalv10024753m.g, Thhalv10024761m.g, Thhalv10024789m.g, Thhalv10024790m.g, Thhalv10024820m.g, Thhalv10024895m.g, Thhalv10024952m.g, Thhalv10024970m.g, Thhalv10024981m.g, Thhalv10024988m.g, Thhalv10024989m.g, Thhalv10025023m.g, Thhalv10025026m.g, Thhalv10025096m.g, Thhalv10025105m.g, Thhalv10025121m.g,
Thhalv10025129m.g, Thhalv10025184m.g, Thhalv10025226m.g, Thhalv10025255m.g, Thhalv10025311m.g, Thhalv10025360m.g, Thhalv10025421m.g, Thhalv10025436m.g, Thhalv10025445m.g, Thhalv10025455m.g, Thhalv10025463m.g, Thhalv10025468m.g, Thhalv10025479m.g, Thhalv10025487m.g, Thhalv10025596m.g, Thhalv10025672m.g, Thhalv10025713m.g, Thhalv10025756m.g, Thhalv10025799m.g, Thhalv10025848m.g, Thhalv10025874m.g, Thhalv10025901m.g, Thhalv10025911m.g, Thhalv10025934m.g, Thhalv10025998m.g,
Thhalv10026010m.g, Thhalv10026033m.g, Thhalv10026074m.g, Thhalv10026087m.g, Thhalv10026122m.g, Thhalv10026198m.g, Thhalv10026240m.g, Thhalv10026248m.g, Thhalv10026292m.g, Thhalv10026298m.g, Thhalv10026344m.g, Thhalv10026348m.g, Thhalv10026442m.g, Thhalv10026521m.g, Thhalv10026522m.g, Thhalv10026529m.g, Thhalv10026589m.g, Thhalv10026604m.g, Thhalv10026732m.g, Thhalv10026758m.g, Thhalv10026772m.g, Thhalv10026775m.g, Thhalv10026805m.g, Thhalv10026829m.g, Thhalv10026899m.g,
Thhalv10026906m.g, Thhalv10026912m.g, Thhalv10026928m.g, Thhalv10026936m.g, Thhalv10026996m.g, Thhalv10027005m.g, Thhalv10027006m.g, Thhalv10027051m.g, Thhalv10027087m.g, Thhalv10027129m.g, Thhalv10027147m.g, Thhalv10027239m.g, Thhalv10027262m.g, Thhalv10027300m.g, Thhalv10027368m.g, Thhalv10027376m.g, Thhalv10027421m.g, Thhalv10027438m.g, Thhalv10027443m.g, Thhalv10027479m.g, Thhalv10027582m.g, Thhalv10027597m.g, Thhalv10027621m.g, Thhalv10027659m.g, Thhalv10027703m.g,
Thhalv10027712m.g, Thhalv10027714m.g, Thhalv10027732m.g, Thhalv10027779m.g, Thhalv10027784m.g, Thhalv10027821m.g, Thhalv10027871m.g, Thhalv10027878m.g, Thhalv10027976m.g, Thhalv10027991m.g, Thhalv10028003m.g, Thhalv10028009m.g, Thhalv10028039m.g, Thhalv10028176m.g, Thhalv10028185m.g, Thhalv10028210m.g, Thhalv10028252m.g, Thhalv10028269m.g, Thhalv10028273m.g, Thhalv10028306m.g, Thhalv10028348m.g, Thhalv10028386m.g, Thhalv10028453m.g, Thhalv10028459m.g, Thhalv10028474m.g,
Thhalv10028548m.g, Thhalv10028553m.g, Thhalv10028571m.g, Thhalv10028574m.g, Thhalv10028610m.g, Thhalv10028618m.g, Thhalv10028639m.g, Thhalv10028656m.g, Thhalv10028740m.g, Thhalv10028759m.g, Thhalv10028766m.g, Thhalv10028784m.g, Thhalv10028795m.g, Thhalv10028830m.g, Thhalv10028844m.g, Thhalv10028846m.g, Thhalv10028861m.g, Thhalv10028879m.g, Thhalv10028897m.g, Thhalv10028973m.g, Thhalv10028983m.g, Thhalv10028985m.g, Thhalv10029013m.g, Thhalv10029020m.g, Thhalv10029026m.g,
Thhalv10029035m.g, Thhalv10029039m.g, Thhalv10029075m.g, Thhalv10029076m.g, Thhalv10029085m.g, Thhalv10029181m.g, Thhalv10029233m.g, Thhalv10029253m.g, Thhalv10029271m.g, Thhalv10029290m.g, Thhalv10029324m.g, Thhalv10029362m.g, Thhalv10029366m.g, Thhalv10029387m.g, Thhalv10029398m.g, Thhalv10029409m.g, Thhalv10029416m.g, Thhalv10029417m.g, Thhalv10029427m.g, Thhalv10029436m.g, Thhalv10029439m.g, Thhalv10029446m.g, Thhalv10029483m.g, Thhalv10029523m.g, Thhalv10029525m.g

Regulon: Thhalv10011450m.g targets
